Organism: Mesobacillus persicus. Proteins placed by automatic annotation (unreviewed entries).

Sub-pathway: 1,4-dihydroxy-2-naphthoate from chorismate
Step 2 of 7: 2-succinyl-5-enolpyruvyl-6-hydroxy-3-cyclohexene-1-carboxylic-acid synthase (EC 2.2.1.9). Genes: menD (SAMN05192533_102516, A0A1H7Y6N0)
  isochorismate + 2-oxoglutarate + H(+) = 5-enolpyruvoyl-6-hydroxy-2-succinyl-cyclohex-3-ene-1-carboxylate + CO2 [RHEA:25593]
Step 3 of 7: 2-succinyl-6-hydroxy-2,4-cyclohexadiene-1-carboxylate synthase (EC 4.2.99.20). Genes: menH (SAMN05192533_102515, A0A1H7Y4A3)
  5-enolpyruvoyl-6-hydroxy-2-succinyl-cyclohex-3-ene-1-carboxylate = (1R,6R)-6-hydroxy-2-succinyl-cyclohexa-2,4-diene-1-carboxylate + pyruvate [RHEA:25597]
Step 4 of 7: o-succinylbenzoate synthase (EC 4.2.1.113). Genes: menC (SAMN05192533_101189, A0A1H7VZY0), menC (SAMN05192533_102512, A0A1H7Y440)
  (1R,6R)-6-hydroxy-2-succinyl-cyclohexa-2,4-diene-1-carboxylate = 2-succinylbenzoate + H2O [RHEA:10196]
Step 5 of 7: o-succinylbenzoate--CoA ligase (EC 6.2.1.26). Genes: menE (SAMN05192533_102513, A0A1H7Y6V0)
  2-succinylbenzoate + ATP + CoA = 2-succinylbenzoyl-CoA + AMP + diphosphate [RHEA:17009]
Step 6 of 7: 1,4-dihydroxy-2-naphthoyl-CoA synthase (EC 4.1.3.36). Genes: menB (SAMN05192533_102514, A0A1H7Y452)
  2-succinylbenzoyl-CoA + H(+) = 1,4-dihydroxy-2-naphthoyl-CoA + H2O [RHEA:26562]

Pathway: 1,4-dihydroxy-2-naphthoate biosynthesis (quinol/quinone metabolism) in Mesobacillus persicus.
